A KEGG organism pathway
Organism: Xanthomonas rydalmerensis (Prokaryotes > Bacteria > other Gammaproteobacteria > Xanthomonas)
Genes are placed on KEGG's reference pathway by orthology. The organism may not use every step.
Only part of this genome's gene assignments is listed here.

[Interactions and regulation (reference wiring, genes placed by orthology)]
Orthophosphate is linked to phoR (relation type not given).
phoR activates phoB by phosphorylation.
phoB induces expression of QN244_14310 [ALP].
creC activates creB by phosphorylation.
ntrC induces expression of QN244_07725 [glnA].
QN244_05570 [pilS] activates QN244_06865 [rpoN] by phosphorylation.
The complex of QN244_10620 [mcp] group (QN244_10620 [mcp], QN244_11015 [mcp], QN244_11070 [mcp], QN244_13000 [mcp], QN244_13320 [mcp], QN244_13325 [mcp]) + QN244_11060 [cheW] activates cheB and QN244_10675 [cheV] by phosphorylation.
cheB inhibits QN244_10620 [mcp] group by demethylation.

[Genes]
petA (QN244_07855): ubiquinol-cytochrome c reductase iron-sulfur subunit [K00411; EC 7.1.1.8]
cydX (QN244_12770): cytochrome bd-I ubiquinol oxidase subunit X [K00424; EC 7.1.1.7]
cydB (QN244_12765): cytochrome bd ubiquinol oxidase subunit II [K00426; EC 7.1.1.7]
cydB (QN244_20765): cytochrome bd ubiquinol oxidase subunit II [K00426; EC 7.1.1.7]
QN244_00980: acetyl-CoA C-acetyltransferase [K00626; EC 2.3.1.9]
QN244_14310: alkaline phosphatase [K01077; EC 3.1.3.1]
QN244_00725: glycoside hydrolase family 5 protein [K01179; EC 3.2.1.4]
QN244_01910: cellulase family glycosylhydrolase [K01179; EC 3.2.1.4]
QN244_19125: cellulase family glycosylhydrolase [K01179; EC 3.2.1.4]
QN244_19835: glycoside hydrolase family 5 protein [K01179; EC 3.2.1.4]
kdpA (QN244_17765): potassium-transporting ATPase potassium-binding subunit [K01546]
kdpB (QN244_17760): potassium-transporting ATPase ATP-binding subunit [K01547; EC 7.2.2.6]
kdpC (QN244_17755): potassium-transporting ATPase KdpC subunit [K01548]
wecB (QN244_19020): UDP-N-acetylglucosamine 2-epimerase (non-hydrolysing) [K01791; EC 5.1.3.14]
QN244_07725: glutamine synthetase family protein [K01915; EC 6.3.1.2]
cpaB (QN244_01605): pilus assembly protein CpaB [K02279]
dnaA (QN244_00005): chromosomal replication initiator protein [K02313]
flgM (QN244_10665): negative regulator of flagellin synthesis FlgM [K02398]
QN244_10735: flagellin [K02406]
QN244_10740: flagellin [K02406]
motA (QN244_18805): flagellar motor stator protein MotA [K02556]
pilG (QN244_06150): twitching motility two-component system response regulator PilG [K02657]
QN244_05570: ATP-binding protein [K02668; EC 2.7.13.3]
QN244_06865: RNA polymerase factor sigma-54 [K03092]
QN244_10620: methyl-accepting chemotaxis protein [K03406]
QN244_11015: methyl-accepting chemotaxis protein [K03406]
QN244_11070: methyl-accepting chemotaxis protein [K03406]
QN244_13000: methyl-accepting chemotaxis protein [K03406]
QN244_13320: methyl-accepting chemotaxis protein [K03406]
QN244_13325: methyl-accepting chemotaxis protein [K03406]
QN244_11060: chemotaxis protein CheW [K03408]
cheB (QN244_04165): chemotaxis-specific protein-glutamate methyltransferase CheB [K03412; EC 3.1.1.61, 3.5.1.44]
QN244_10675: chemotaxis protein [K03415]
csrA (QN244_11950): carbon storage regulator [K03563]
QN244_06180: chemotaxis protein CheW [K06598]
msrP (QN244_09355): methionine sulfoxide reductase catalytic subunit [K07147; EC 1.8.-.-]
QN244_15475: D-alanyl-D-alanine carboxypeptidase family protein [K07260; EC 3.4.17.14]
phoR (QN244_16340): two-component system, OmpR family, phosphate regulon sensor histidine kinase PhoR [K07636; EC 2.7.13.3]
creC (QN244_13270): two-component system, OmpR family, sensor histidine kinase CreC [K07641; EC 2.7.13.3]
baeS (QN244_20410): two-component system, OmpR family, sensor histidine kinase BaeS [K07642; EC 2.7.13.3]
phoB (QN244_16335): two-component system, OmpR family, phosphate regulon response regulator PhoB [K07657]
creB (QN244_13275): two-component system, OmpR family, catabolic regulation response regulator CreB [K07663]
ntrC (QN244_00955): two-component system, NtrC family, nitrogen regulation response regulator GlnG [K07712]
QN244_03095: efflux RND transporter permease subunit [K07788]
QN244_03760: LytTR family DNA-binding domain-containing protein [K08083]
crp (QN244_19825): CRP/FNR family transcriptional regulator, cyclic AMP receptor protein [K10914]
QN244_04625: TolC family outer membrane protein [K12340]
QN244_11130: crotonase/enoyl-CoA hydratase family protein [K13816]
mprF (QN244_14585): phosphatidylglycerol lysyltransferase [K14205; EC 2.3.2.3]
msrQ (QN244_09350): methionine sulfoxide reductase heme-binding subunit [K17247]

Name of this pathway: Two-component system - Xanthomonas rydalmerensis
KEGG pathway xry02020
Class: Environmental Information Processing > Signal transduction
